EMBL GEMs Sanguibacter suarezii NBRC 16159: Fatty acid activation
Organism: Sanguibacter suarezii NBRC 16159
3 reactions and 3 genes.
The model file names no subsystems; reactions are grouped by the subsystem or pathway that their identifiers have in BiGG, VMH, KEGG or MetaCyc, so a group may be only a fragment of its pathway.

reaction | equation | compartment | EC | gene rule | PMID
Fatty acid  CoA ligase  hexadecanoate | ATP + CoA + Hexadecanoate (n-C16:0) -> AMP + Palmitoyl-CoA (n-C16:0CoA) + Diphosphate | cytosol | 6.2.1.3 | WP_066462127.1 or WP_066462770.1 or WP_066463793.1 | -
Fatty acid  CoA ligase  hexadecenoate | ATP + CoA + Hexadecenoate (n-C16:1) -> AMP + Hexadecenoyl-CoA (n-C16:1CoA) + Diphosphate | cytosol | - | WP_066462770.1 or WP_066463793.1 | -
Fatty acid  CoA ligase  octadecenoate | ATP + CoA + Octadecenoate (n-C18:1) -> AMP + Octadecenoyl-CoA (n-C18:1CoA) + Diphosphate | cytosol | - | WP_066462770.1 or WP_066463793.1 | -